(R)-pantothenate biosynthesis in Agromyces badenianii

Class: Cofactor biosynthesis. Proteins placed by automatic annotation (unreviewed entries).

Sub-pathway: (R)-pantoate from 3-methyl-2-oxobutanoate
Step 1 of 2: 3-methyl-2-oxobutanoate hydroxymethyltransferase (EC 2.1.2.11). Genes: panB (DCE93_07145, A0A2S0WVY6)
  (6R)-5,10-methylene-5,6,7,8-tetrahydrofolate + 3-methyl-2-oxobutanoate + H2O = 2-dehydropantoate + (6S)-5,6,7,8-tetrahydrofolate [RHEA:11824]
Step 2 of 2: 2-dehydropantoate 2-reductase (EC 1.1.1.169). Genes: DCE93_05165 (A0A2S0WUY9)
  (R)-pantoate + NADP(+) = 2-dehydropantoate + NADPH + H(+) [RHEA:16233]

Sub-pathway: beta-alanine from L-aspartate
Step 1 of 1: aspartate 1-decarboxylase (EC 4.1.1.11). Genes: panD (DCE93_13760, A0A2S0WYY6)
  L-aspartate + H(+) = beta-alanine + CO2 [RHEA:19497]

Sub-pathway: (R)-pantothenate from (R)-pantoate and beta-alanine
Step 1 of 1: pantoate--beta-alanine ligase (AMP-forming) (EC 6.3.2.1). Genes: panC (DCE93_11815, A0A2S0WY85)
  (R)-pantoate + beta-alanine + ATP = (R)-pantothenate + AMP + diphosphate + H(+) [RHEA:10912]
